A KEGG organism pathway
Organism: Sarcophilus harrisii (Tasmanian devil) (Eukaryotes > Animals > Mammals > other Metatheria)
Derived from the reference map by orthology, which does not show that the pathway is active here.

[Genes]
TYRO3 (100913819): tyrosine-protein kinase receptor TYRO3 [K05116; EC 2.7.10.1]
CD209 (100927143): CD209 antigen [K06563]
105750863: hepatitis A virus cellular receptor 1 homolog isoform X1 [K20413]
MXRA8 (100932861): matrix remodeling-associated protein 8 [K24402]
PHB1 (100926833): prohibitin [K17080]

Name of this pathway: Virion - Flavivirus and Alphavirus - Sarcophilus harrisii (Tasmanian devil)
KEGG pathway shr03264
Class: Genetic Information Processing > Information processing in viruses
